L-phenylalanine biosynthesis in Actibacterium mucosum KCTC 23349

Class: Amino-acid biosynthesis. Proteins placed by automatic annotation (unreviewed entries).

Sub-pathway: phenylpyruvate from prephenate
Step 1 of 1: prephenate dehydratase (EC 4.2.1.51). Genes: ACMU_14130 (A0A037ZFL7)
  prephenate + H(+) = 3-phenylpyruvate + CO2 + H2O [RHEA:21648]
